Pathway: Selenocompound metabolism - Fluviispira sanaruensis
KEGG pathway sbf00450
Organism: Fluviispira sanaruensis (Prokaryotes > Bacteria > Bdellovibrionota > Fluviispira)
The steps and any description are KEGG's general ones. This genome's genes are matched to them by orthology.
Class: Metabolism > Metabolism of other amino acids

Reactions:
* L-Selenocysteine => L-Alanine + Hydrogen selenide. L-Selenocysteine + Reduced acceptor <=> Hydrogen selenide + L-Alanine + Acceptor (R03599, EC 4.4.1.16). Catalysed by cysteine desulfurase / selenocysteine lyase: JCM31447_319800.
* Se-Methyl-L-selenocysteine => Methaneselenol. Se-Methyl-L-selenocysteine + H2O <=> Pyruvate + Ammonia + Methaneselenol (R09366, EC 4.4.1.1). Catalysed by cystathionine gamma-lyase: JCM31447_28880.
* L-Selenocysteine => L-Selenocystathionine. O-Phosphorylhomoserine + L-Selenocysteine <=> L-Selenocystathionine + Orthophosphate (R04944, EC 2.5.1.48). Catalysed by cystathionine gamma-synthase: JCM31447_24000.
* Selenohomocysteine => L-Selenomethionine. Selenohomocysteine + 5-Methyltetrahydropteroyltri-L-glutamate <=> L-Selenomethionine + Tetrahydropteroyltri-L-glutamate (R09365, EC 2.1.1.13, 2.1.1.14). Catalysed by 5-methyltetrahydrofolate--homocysteine methyltransferase: JCM31447_10940; 5-methyltetrahydropteroyltriglutamate--homocysteine methyltransferase: JCM31447_10820; methionine synthase / methylenetetrahydrofolate reductase (NADH): JCM31447_10960.
* L-Selenomethionine => Methaneselenol. L-Selenomethionine + H2O <=> Methaneselenol + Ammonia + 2-Oxobutanoate (R04770, EC 4.4.1.1). Catalysed by cystathionine gamma-lyase: JCM31447_28880.
* L-Selenomethionine => Selenomethionyl-tRNA(Met). ATP + L-Selenomethionine + tRNA(Met) <=> AMP + Diphosphate + Selenomethionyl-tRNA(Met) (R04773, EC 6.1.1.10). Catalysed by methionyl-tRNA synthetase: JCM31447_26660.
* L-Selenocysteine => L-Selenocystathionine. O-Succinyl-L-homoserine + L-Selenocysteine <=> L-Selenocystathionine + Succinate (R04946, EC 2.5.1.48). Catalysed by cystathionine gamma-synthase: JCM31447_24000.
* Selenite => Hydrogen selenide. Hydrogen selenide + 3 NADP+ + 3 H2O <=> Selenite + 3 NADPH + 5 H+ (R03596, EC 1.8.1.9). Catalysed by thioredoxin reductase (NADPH): JCM31447_28530.
* Methylselenic acid => Methaneselenol. 2 NADPH + 2 H+ + Methylselenic acid <=> 2 NADP+ + 2 H2O + Methaneselenol (R09372, EC 1.8.1.9). Catalysed by thioredoxin reductase (NADPH): JCM31447_28530.
